# Sulfur relay system - Lysinibacillus fusiformis
KEGG pathway lfu04122
Organism: Lysinibacillus fusiformis (Prokaryotes > Bacteria > Bacilli > Lysinibacillus)
Genes are placed on KEGG's reference pathway by orthology. The organism may not use every step.
Class: Genetic Information Processing > Folding, sorting and degradation

[Interactions and regulation (reference wiring, genes placed by orthology)]
  HR49_05610 [iscS]/HR49_06275 [iscS]/HR49_07465 [iscS] activates HR49_15450 [TST].
  HR49_05610 [iscS]/HR49_06275 [iscS]/HR49_07465 [iscS] activates HR49_02160 [tusA].
  HR49_09915 [moaD] binds HR49_09895 [moeB].
  HR49_09915 [moaD] activates HR49_09910 [MOCS2B].
  HR49_05610 [iscS]/HR49_06275 [iscS]/HR49_07465 [iscS] activates HR49_09895 [moeB].
  HR49_05610 [iscS]/HR49_06275 [iscS]/HR49_07465 [iscS] activates HR49_06280 [thiI].

[Genes]
  HR49_05610: cysteine desulfurase [K04487; EC 2.8.1.7]
  HR49_06275: aminotransferase class V [K04487; EC 2.8.1.7]
  HR49_07465: cysteine desulfurase [K04487; EC 2.8.1.7]
  HR49_15450: thiosulfate sulfurtransferase [K01011; EC 2.8.1.1, 2.8.1.2]
  HR49_02160: hypothetical protein [K04085; EC 2.8.1.-]
  HR49_07470: thiouridylase [K00566; EC 2.8.1.13]
  HR49_09910: molybdenum cofactor biosynthesis protein MoaE [K03635; EC 2.8.1.12]
  HR49_09875: molybdenum cofactor biosynthesis protein A [K03639; EC 4.1.99.22]
  HR49_09915: molybdenum cofactor biosynthesis protein MoaD [K03636]
  HR49_09895: thiamine biosynthesis protein MoeB [K21029; EC 2.7.7.80]
  HR49_09880: molybdenum cofactor biosynthesis protein C [K03637; EC 4.6.1.17]
  HR49_09890: molybdenum cofactor biosynthesis protein B [K03638; EC 2.7.7.75]
  HR49_06280: thiamine biosynthesis protein ThiI [K03151; EC 2.8.1.4]
